Organism: Zea mays
Source: MapMan bin assignment (PLAZA 5.0)

Genes assigned to this bin (1):
- LOC100216627 (uncharacterized LOC100216627)

MapMan bin: Cell cycle organisation > mitosis and meiosis > chromatin condensation > condensin I complex > component CAP-D2A
Identifier: 13.3.1.2.1
Parent bin: Cell cycle organisation > mitosis and meiosis > chromatin condensation > condensin I complex
